A KEGG organism pathway
Organism: Desulfosporosinus orientis (Prokaryotes > Bacteria > Clostridia > Desulfosporosinus)
The steps and any description are KEGG's general ones. This genome's genes are matched to them by orthology.

[Interactions and regulation (reference wiring, genes placed by orthology)]
- Desor_3074 [moaD] binds Desor_1287 [moeB].
- Desor_0968 [iscS] activates Desor_1287 [moeB].

[Genes]
- Desor_0968: cysteine desulfurase NifS [K04487; EC 2.8.1.7]
- Desor_0970: tRNA (5-methylaminomethyl-2-thiouridylate)-methyltransferase [K00566; EC 2.8.1.13]
- Desor_0665: molybdenum cofactor biosynthesis protein A [K03639; EC 4.1.99.22]
- Desor_3074: molybdopterin converting factor, small subunit [K03636]
- Desor_1287: dinucleotide-utilizing enzyme possibly involved in molybdopterin or thiamin biosynthesis [K21029; EC 2.7.7.80]
- Desor_0666: molybdenum cofactor biosynthesis protein MoaC [K03637; EC 4.6.1.17]
- Desor_0668: molybdenum cofactor synthesis domain protein [K03831; EC 2.7.7.75]

This pathway is Sulfur relay system - Desulfosporosinus orientis.
KEGG pathway dor04122
Class: Genetic Information Processing > Folding, sorting and degradation
